A KEGG organism pathway
Organism: Sinorhizobium americanum (Prokaryotes > Bacteria > Alphaproteobacteria > Sinorhizobium)
Genes are placed on KEGG's reference pathway by orthology. The organism may not use every step.

[Reactions]
- Geranylgeranyl diphosphate => Prephytoene diphosphate. 2 Geranylgeranyl diphosphate <=> Diphosphate + Prephytoene diphosphate (R02065, EC 2.5.1.32). Catalysed by 15-cis-phytoene synthase: SAMCFNEI73_Ch1675.
- Prephytoene diphosphate => 15-cis-Phytoene. Prephytoene diphosphate <=> Diphosphate + 15-cis-Phytoene (R04218, EC 2.5.1.32). Catalysed by 15-cis-phytoene synthase: SAMCFNEI73_Ch1675.
- Prephytoene diphosphate => 15-cis-Phytoene. Prephytoene diphosphate <=> all-trans-Phytoene + Diphosphate (R07270, EC 2.5.1.32). Catalysed by 15-cis-phytoene synthase: SAMCFNEI73_Ch1675.

[Compounds on the reference map, across all species]
Geranylgeranyl diphosphate; trans,trans-Farnesyl diphosphate; beta-Carotene; Prephytoene diphosphate; Presqualene diphosphate; all-trans-Phytoene; all-trans-Phytofluene; 15-cis-Phytoene; all-trans-zeta-Carotene; all-trans-Neurosporene; Lycopene; alpha-Carotene; beta-Zeacarotene; gamma-Carotene; Abscisate; Zeaxanthin; Antheraxanthin; Astaxanthin; Canthaxanthin; Capsanthin; Capsorubin; delta-Carotene; Zeinoxanthin; beta-Cryptoxanthin; Echinenone; Lutein; Neoxanthin; Neurosporaxanthin; Torulene; Violaxanthin; Strigol; Phaseic acid; 9'-cis-Neoxanthin; 9-cis-Violaxanthin; Xanthoxin; Xanthoxic acid; Abscisic aldehyde; Abscisic alcohol; 8'-Hydroxyabscisate; 9,9'-dicis-zeta-Carotene; 7,9,7',9'-tetracis-Lycopene; 1'-Hydroxy-gamma-carotene; 1'-Hydroxytorulene; 1'-Hydroxy-gamma-carotene glucoside; 1'-Hydroxy-gamma-carotene glucoside ester; 3,4-Dehydrolycopene; 3,4-Dehydrorhodopin; Anhydrorhodovibrin; Rhodovibrin; Hydroxyspirilloxanthin; Spirilloxanthin; 2-Ketospirilloxanthin; 2,2'-Diketospirilloxanthin; 3,4-Dihydroanhydrorhodovibrin; 3',4'-Dihydrorhodovibrin; 3,4,3',4'-Tetrahydrospirilloxanthin; Chloroxanthin; 3,4-Dihydrospheroidene; Demethylspheroidene; Spheroidene; Hydroxyspheroidene; Spheroidenone; Hydroxyspheroidenone; Chlorobactene; Hydroxychlorobactene; Hydroxychlorobactene glucoside; Hydroxychlorobactene glucoside ester; (2'S)-Deoxymyxol 2'-(2,4-di-O-methyl-alpha-L-fucoside); (3R,2'S)-Myxol 2'-(2,4-di-O-methyl-alpha-L-fucoside); (2'S)-Deoxymyxol 2'-alpha-L-fucoside; (3R,2'S)-Myxol 2'-alpha-L-fucoside; (3S,2'S)-4-Ketomyxol 2'-alpha-L-fucoside; Isorenieratene; 3'-Hydroxyechinenone; 3-Hydroxyechinenone; Phoenicoxanthin; Adonixanthin; Zeaxanthin diglucoside; Abscisic acid glucose ester; Dihydrophaseic acid; alpha-Cryptoxanthin; Thermocryptoxanthin; Thermozeaxanthin; Thermobiszeaxanthin; 4,4'-Diapophytoene; 4,4'-Diaponeurosporene; 4,4'-Diaponeurosporenic acid; Glucosyl-4,4'-diaponeurosporenoate; Staphyloxanthin; Rhodopinal; Rhodopinal glucoside; (2S,2'S)-Oscillol; (2S,2'S)-Oscillol 2,2'-di(alpha-L-fucoside); epsilon-Carotene; R.g.-Keto I; R.g.-Keto III; Thiothece-474; Okenone; Caloxanthin; Nostoxanthin; 7,8-Dihydro-beta-carotene; beta-Isorenieratene; Astaxanthin diester; Strigolactone ABC-rings; 5-Deoxystrigol; 7,9,9'-tricis-Neurosporene; 9,15,9'-tricis-zeta-Carotene; 15,9'-dicis-Phytofluene; 1-Hydroxy-1,2-dihydrolycopene; 4,4'-Diapolycopene; 4,4'-Diapolycopenedial; 4'-Apo-beta,psi-caroten-4'-al; 9-cis-beta-Carotene; 9-cis-10'-Apo-beta-carotenal; Carlactone; 4,4'-Diapolycopene-4,4'-dioate; Dihydroisopentenyldehydrorhodopin; Isopentenyldehydrorhodopin; Dihydrobisanhydrobacterioruberin; 1'-Hydroxy-1',2'-dihydro-beta,psi-caroten-4'-one; Bisanhydrobacterioruberin; Monoanhydrobacterioruberin; Bacterioruberin

The pathway described above: Carotenoid biosynthesis - Sinorhizobium americanum
KEGG pathway same00906
Class: Metabolism > Metabolism of terpenoids and polyketides

[Related pathways]
- Terpenoid backbone biosynthesis
